Base excision repair - Lactiplantibacillus argentoratensis
KEGG pathway larg03410
Organism: Lactiplantibacillus argentoratensis (Prokaryotes > Bacteria > Bacilli > Lactiplantibacillus)
Projected from a reference pathway through KEGG orthologs, so not all of it need apply to this organism.
Class: Genetic Information Processing > Replication and repair

[Genes]
- LPA65_12375: endonuclease III [K10773; EC 3.2.2.-, 4.2.99.18]
- LPA65_03225: uracil-DNA glycosylase [K03648; EC 3.2.2.27]
- mutY (LPA65_14410): A/G-specific adenine glycosylase [K03575; EC 3.2.2.31]
- LPA65_07975: 3-methyladenine DNA glycosylase [K03652; EC 3.2.2.21]
- LPA65_05900: bifunctional DNA-formamidopyrimidine glycosylase/DNA-(apurinic or apyrimidinic site) lyase [K10563; EC 3.2.2.23, 4.2.99.18]
- LPA65_01270: DNA-3-methyladenine glycosylase I [K01246; EC 3.2.2.20]
- LPA65_13030: DNA-3-methyladenine glycosylase I [K01246; EC 3.2.2.20]
- LPA65_14180: DNA-3-methyladenine glycosylase I [K01246; EC 3.2.2.20]
- xth (LPA65_03250): exodeoxyribonuclease III [K01142; EC 3.1.11.2]
- LPA65_07905: deoxyribonuclease IV [K01151; EC 3.1.21.2]
- polA (LPA65_05895): DNA polymerase I [K02335; EC 2.7.7.7]
- recJ (LPA65_08315): single-stranded-DNA-specific exonuclease RecJ [K07462; EC 3.1.-.-]
- ligA (LPA65_04630): NAD-dependent DNA ligase LigA [K01972; EC 6.5.1.2]
